# Coenzyme metabolism > tetrapyrrol biosynthesis

Organism: Selaginella moellendorffii
Source: MapMan bin assignment (PLAZA 5.0)

Coenzyme metabolism > tetrapyrrol biosynthesis > 5-aminolevulinic acid formation (7):
SMO004G0030, SMO116G0082, SMO134G0063, SMO141G0180, SMO146G0309, SMO337G0012, SMO361G0350

Coenzyme metabolism > tetrapyrrol biosynthesis > uroporphyrinogen III formation (3):
- SMO147G0120
- SMO364G0819
- SMO367G0032

Coenzyme metabolism > tetrapyrrol biosynthesis > siroheme biosynthesis (2):
- SMO356G0462
- SMO174G0240

Coenzyme metabolism > tetrapyrrol biosynthesis > protoporphyrin IX formation (5):
SMO147G0075 SMO364G0036 SMO354G0013 SMO356G0553 SMO356G0107

Coenzyme metabolism > tetrapyrrol biosynthesis > heme biosynthesis and modification (4):
SMO367G0693, SMO353G0322, SMO147G0014, SMO358G0050

Identifier: 7.12
Parent bin: Coenzyme metabolism
Child terms with annotated genes: Coenzyme metabolism > tetrapyrrol biosynthesis > 5-aminolevulinic acid formation (7); Coenzyme metabolism > tetrapyrrol biosynthesis > uroporphyrinogen III formation (3); Coenzyme metabolism > tetrapyrrol biosynthesis > siroheme biosynthesis (2); Coenzyme metabolism > tetrapyrrol biosynthesis > protoporphyrin IX formation (5); Coenzyme metabolism > tetrapyrrol biosynthesis > heme biosynthesis and modification (4)
